Organism: Pseudomonas bijieensis. Proteins placed by automatic annotation (unreviewed entries).

Sub-pathway: D-ribose 5-phosphate from beta-D-ribopyranose
Step 1 of 2: D-ribose pyranase (EC 5.4.99.62). Genes: rbsD (GN234_28435, A0A6N1CP19)
  beta-D-ribopyranose = beta-D-ribofuranose [RHEA:25432]
Step 2 of 2: ribokinase (EC 2.7.1.15). Genes: rbsK (GN234_28430, A0A6N1CMK6)
  D-ribose + ATP = D-ribose 5-phosphate + ADP + H(+) [RHEA:13697]

Pathway: D-ribose degradation (carbohydrate metabolism) in Pseudomonas bijieensis.
